Organism: Vaccinium macrocarpon
Source: MapMan bin assignment (PLAZA 5.0)

Genes assigned to this bin (1):
- vmacro08612

MapMan bin: Photosynthesis > calvin cycle > fructose-1,6-bisphosphatase
Identifier: 1.2.6
Parent bin: Photosynthesis > calvin cycle
